Organism: Trichormus variabilis ATCC 29413, genome GCF_000204075.1 (Cyanobacteriota); 8 of 13 orthologous groups of one pathway present.

- PanB, Ketopantoate hydroxymethyltransferase (COG0413; EC 2.1.2.11): AVA_RS19815 (WP_011320603.1, 257 aa)
  (6R)-5,10-methylene-5,6,7,8-tetrahydrofolate + 3-methyl-2-oxobutanoate + H2O = 2-dehydropantoate + (6S)-5,6,7,8-tetrahydrofolate
- PanE, Ketopantoate reductase (COG1893; EC 1.1.1.169): AVA_RS15080 (WP_011319723.1, 319 aa)
  (R)-pantoate + NADP(+) = 2-dehydropantoate + NADPH + H(+)
- PanD, Aspartate 1-decarboxylase (COG0853; EC 4.1.1.11): AVA_RS17965 (WP_010997719.1, 127 aa)
  L-aspartate + H(+) = beta-alanine + CO2
- GadA, Aspartate 1-decarboxylase (COG0076; EC 4.1.1.11): AVA_RS14365 (WP_011319591.1, 522 aa)
  L-aspartate + H(+) = beta-alanine + CO2
- PanC, Pantothenate synthetase (pantoate--beta-alanine ligase, AMP-forming) (COG0414; EC 6.3.2.1): AVA_RS04870 (WP_011317818.1, 534 aa)
  (R)-pantoate + beta-alanine + ATP = (R)-pantothenate + AMP + diphosphate + H(+)
- CoaBC, Phosphopantothenoylcysteine synthetase (COG0452; EC 4.1.1.36;EC 6.3.2.5): AVA_RS19320 (WP_011320506.1, 410 aa)
  N-[(R)-4-phosphopantothenoyl]-L-cysteine + H(+) = (R)-4'-phosphopantetheine + CO2; (R)-4'-phosphopantothenate + L-cysteine + CTP = N-[(R)-4-phosphopantothenoyl]-L-cysteine + CMP + diphosphate + H(+)
- CoaD, Phosphopantetheine adenylyltransferase (COG0669; EC 2.7.7.3): AVA_RS09925 (WP_041456176.1, 191 aa)
  (R)-4'-phosphopantetheine + ATP + H(+) = 3'-dephospho-CoA + diphosphate
- CoaE, Dephospho-CoA kinase (COG0237; EC 2.7.1.24): AVA_RS01405 (WP_011317170.1, 196 aa)
  3'-dephospho-CoA + ATP = ADP + CoA + H(+)
Not found in this genome: aPPS (COG1701), CoaA (COG1072), PanK (COG5146), PoK (COG1829), CAB4 (COG1019)

Pathway or system: Pantothenate/CoA biosynthesis.
